Dimethylallyl diphosphate biosynthesis in Mesonia hippocampi

Class: Isoprenoid biosynthesis. Proteins placed by automatic annotation (unreviewed entries).

Other members. Genes: GGR32_000849 (A0A840EJL3)
